# Biotin metabolism - Pseudomonas cavernae
KEGG pathway pcav00780
Organism: Pseudomonas cavernae (Prokaryotes > Bacteria > other Gammaproteobacteria > Pseudomonas)
The steps and any description are KEGG's general ones. This genome's genes are matched to them by orthology.
Only part of this genome's gene assignments is listed here.
Class: Metabolism > Metabolism of cofactors and vitamins

[Biotin biosynthesis, pimeloyl-ACP/CoA => biotin (module M00123, complete in this genome)]
(1) Pimeloyl-[acyl-carrier protein] => 8-Amino-7-oxononanoate. Pimeloyl-[acyl-carrier protein] + L-Alanine <=> 8-Amino-7-oxononanoate + Acyl-carrier protein + CO2 (R10124, EC 2.3.1.47). Catalysed by 8-amino-7-oxononanoate synthase: bioF (D3880_02155).
(2) New starting compound: Pimeloyl-CoA => 8-Amino-7-oxononanoate. Pimeloyl-CoA + L-Alanine <=> 8-Amino-7-oxononanoate + CoA + CO2 (R03210, EC 2.3.1.47). Catalysed by 8-amino-7-oxononanoate synthase: bioF.
(3) 8-Amino-7-oxononanoate => 7,8-Diaminononanoate. S-Adenosyl-L-methionine + 8-Amino-7-oxononanoate <=> S-Adenosyl-4-methylthio-2-oxobutanoate + 7,8-Diaminononanoate (R03231, EC 2.6.1.62). Catalysed by adenosylmethionine---8-amino-7-oxononanoate aminotransferase: D3880_01580.
(4) 7,8-Diaminononanoate => Dethiobiotin. ATP + 7,8-Diaminononanoate + CO2 <=> ADP + Orthophosphate + Dethiobiotin (R03182, EC 6.3.3.3). Catalysed by dethiobiotin synthetase: bioD (D3880_02170).
(5) Dethiobiotin => Biotin. Dethiobiotin + Sulfur donor + 2 S-Adenosyl-L-methionine + 2 e- + 2 H+ <=> Biotin + 2 L-Methionine + 2 5'-Deoxyadenosine (R01078, EC 2.8.1.6). Catalysed by biotin synthase: bioB (D3880_02150).

[Pimeloyl-ACP biosynthesis, BioC-BioH pathway, malonyl-ACP => pimeloyl-ACP (module M00572, partly present)]
(1) Malonyl-[acyl-carrier protein] => Malonyl-[acp] methyl ester. S-Adenosyl-L-methionine + Malonyl-[acyl-carrier protein] <=> S-Adenosyl-L-homocysteine + Malonyl-[acp] methyl ester (R09543, EC 2.1.1.197). Catalysed by malonyl-CoA O-methyltransferase: bioC (D3880_02165).
(2) Malonyl-[acp] methyl ester => 3-Ketoglutaryl-[acp] methyl ester. Malonyl-[acp] methyl ester + Malonyl-[acyl-carrier protein] <=> 3-Ketoglutaryl-[acp] methyl ester + CO2 + Acyl-carrier protein (R10115, EC 2.3.1.179, 2.3.1.41). Catalysed by 3-oxoacyl-[acyl-carrier-protein] synthase I: D3880_13905, D3880_20425; 3-oxoacyl-[acyl-carrier-protein] synthase II: fabF (D3880_14025), D3880_20440.
(3) 3-Ketoglutaryl-[acp] methyl ester => 3-Hydroxyglutaryl-[acp] methyl ester. 3-Ketoglutaryl-[acp] methyl ester + NADPH + H+ <=> 3-Hydroxyglutaryl-[acp] methyl ester + NADP+ (R10116, EC 1.1.1.100). Catalysed by 3-oxoacyl-[acyl-carrier protein] reductase: D3880_03895, D3880_06455, D3880_08355, D3880_08430, D3880_10260, D3880_11875, fabG (D3880_14035), D3880_16190, D3880_17125, D3880_17680, D3880_18195, D3880_19695, fabG (D3880_20435), D3880_22335.
(4) 3-Hydroxyglutaryl-[acp] methyl ester => Enoylglutaryl-[acp] methyl ester. 3-Hydroxyglutaryl-[acp] methyl ester <=> Enoylglutaryl-[acp] methyl ester + H2O (R10117, EC 4.2.1.59). Catalysed by 3-hydroxyacyl-[acyl-carrier-protein] dehydratase: fabZ (D3880_06690).
(5) Enoylglutaryl-[acp] methyl ester => Glutaryl-[acp] methyl ester. Reaction R10118.
(6) Glutaryl-[acp] methyl ester => 3-Ketopimeloyl-[acp] methyl ester. Glutaryl-[acp] methyl ester + Malonyl-[acyl-carrier protein] <=> 3-Ketopimeloyl-[acp] methyl ester + CO2 + Acyl-carrier protein (R10119, EC 2.3.1.179, 2.3.1.41). Catalysed by 3-oxoacyl-[acyl-carrier-protein] synthase I: D3880_13905, D3880_20425; 3-oxoacyl-[acyl-carrier-protein] synthase II: fabF, D3880_20440.
(7) 3-Ketopimeloyl-[acp] methyl ester => 3-Hydroxypimeloyl-[acp] methyl ester. 3-Ketopimeloyl-[acp] methyl ester + NADPH + H+ <=> 3-Hydroxypimeloyl-[acp] methyl ester + NADP+ (R10120, EC 1.1.1.100). Catalysed by 3-oxoacyl-[acyl-carrier protein] reductase: D3880_03895, D3880_06455, D3880_08355, D3880_08430, D3880_10260, D3880_11875, fabG, D3880_16190, D3880_17125, D3880_17680, D3880_18195, D3880_19695, D3880_22335.
(8) 3-Hydroxypimeloyl-[acp] methyl ester => Enoylpimeloyl-[acp] methyl ester. 3-Hydroxypimeloyl-[acp] methyl ester <=> Enoylpimeloyl-[acp] methyl ester + H2O (R10121, EC 4.2.1.59). Catalysed by 3-hydroxyacyl-[acyl-carrier-protein] dehydratase: fabZ.
(9) Enoylpimeloyl-[acp] methyl ester => Pimeloyl-[acyl-carrier protein] methyl ester. Reaction R10122.
(10) Pimeloyl-[acyl-carrier protein] methyl ester => Pimeloyl-[acyl-carrier protein]. Pimeloyl-[acyl-carrier protein] methyl ester + H2O <=> Pimeloyl-[acyl-carrier protein] + Methanol (R09725, EC 3.1.1.85). Catalysed by pimeloyl-[acyl-carrier protein] methyl ester esterase: D3880_02160.

[Further reactions]
  8-Amino-7-(carboxyamino)nonanoate => Dethiobiotin. 8-Amino-7-(carboxyamino)nonanoate + ATP <=> Dethiobiotin + ADP + Orthophosphate (R12934, EC 6.3.3.3). Catalysed by dethiobiotin synthetase: bioD.
  Biotin => Biotinyl-5'-AMP. ATP + Biotin <=> Diphosphate + Biotinyl-5'-AMP (R01074, EC 6.3.4.15). Catalysed by BirA family transcriptional regulator, biotin operon repressor / biotin---[acetyl-CoA-carboxylase] ligase: birA (D3880_02700).
  Biotinyl-5'-AMP => Holo-[carboxylase]. Biotinyl-5'-AMP + Apo-[carboxylase] <=> AMP + Holo-[carboxylase] (R05145, EC 6.3.4.15). Catalysed by BirA family transcriptional regulator, biotin operon repressor / biotin---[acetyl-CoA-carboxylase] ligase: birA.

[Modules complete in this genome]
  Biotin biosynthesis, pimeloyl-ACP/CoA => biotin (M00123)
